Organism: Homo sapiens

Predicted complexes listed under this subunit:
- [this subunit], FAM9C [hu.MAP3]
- OIP5, [this subunit], TRAF7 [hu.MAP2]
- [this subunit], FAM9C, TRIM5 [hu.MAP3]
- SNAP29, [this subunit], STXBP6 [hu.MAP3]
- SNAP29, [this subunit], TRIM62 [hu.MAP3]
- SNAP29, [this subunit], PPFIBP2 [hu.MAP3]
- SNAP29, [this subunit], PPFIBP2, STXBP6 [hu.MAP3]
- SYT1, SNAP25, [this subunit], RIMS1 [CFinder, Compleat]
- CDR2, [this subunit], C4orf46, CDR2L, FAM184A [hu.MAP2]
- CDR2, [this subunit], C4orf46, SPATA24, CDR2L, FAM184A [hu.MAP2]

Subunit: STX1A